A KEGG organism pathway
Organism: Legionella lytica (Prokaryotes > Bacteria > other Gammaproteobacteria > Legionella)
Derived from the reference map by orthology, which does not show that the pathway is active here.

Genes
  rpoB (J2N86_01385): DNA-directed RNA polymerase subunit beta [K03043; EC 2.7.7.6]
  rpoC (J2N86_01390): DNA-directed RNA polymerase subunit beta' [K03046; EC 2.7.7.6]
  rpoA (J2N86_01545): DNA-directed RNA polymerase subunit alpha [K03040; EC 2.7.7.6]
  rpoZ (J2N86_11350): DNA-directed RNA polymerase subunit omega [K03060; EC 2.7.7.6]

The pathway described above: RNA polymerase - Legionella lytica
KEGG pathway lly03020
Class: Genetic Information Processing > Transcription
